Pathway: Teichoic acid biosynthesis - Clostridium pasteurianum DSM 525 = ATCC 6013
KEGG pathway cpae00552
Organism: Clostridium pasteurianum DSM 525 = ATCC 6013 (Prokaryotes > Bacteria > Clostridia > Clostridium)
Genes are placed on KEGG's reference pathway by orthology. The organism may not use every step.
Class: Metabolism > Glycan biosynthesis and metabolism

Reactions:
  di-trans,poly-cis-Undecaprenyl diphosphate => di-trans,poly-cis-Undecaprenyl phosphate. di-trans,poly-cis-Undecaprenyl diphosphate + H2O <=> di-trans,poly-cis-Undecaprenyl phosphate + Orthophosphate (R05627, EC 3.6.1.27). Catalysed by undecaprenyl-diphosphatase: uppP2 (CPAST_c09800), uppP (CPAST_c13720).
  UDP-N-acetyl-D-glucosamine + di-trans,poly-cis-Undecaprenyl phosphate => N-Acetyl-alpha-D-glucosaminyl-diphospho-ditrans,octacis-undecaprenol. UDP-N-acetyl-D-glucosamine + di-trans,poly-cis-Undecaprenyl phosphate <=> N-Acetyl-alpha-D-glucosaminyl-diphospho-ditrans,octacis-undecaprenol + UMP (R12859, EC 2.7.8.33). Catalysed by UDP-GlcNAc:undecaprenyl-phosphate/decaprenyl-phosphate GlcNAc-1-phosphate transferase: tagO (CPAST_c35730).
  N-Acetyl-alpha-D-glucosaminyl-diphospho-ditrans,octacis-undecaprenol + UDP-N-acetyl-D-mannosamine => N-Acetyl-beta-D-mannosaminyl-(1->4)-N-acetyl-alpha-D-glucosaminyl-diphospho-ditrans,octacis-undecaprenol. UDP-N-acetyl-D-mannosamine + N-Acetyl-alpha-D-glucosaminyl-diphospho-ditrans,octacis-undecaprenol <=> N-Acetyl-beta-D-mannosaminyl-(1->4)-N-acetyl-alpha-D-glucosaminyl-diphospho-ditrans,octacis-undecaprenol + UDP (R06129, EC 2.4.1.187). Catalysed by N-acetylglucosaminyldiphosphoundecaprenol N-acetyl-beta-D-mannosaminyltransferase: tagA (CPAST_c17140).
  UDP-D-glucose + 1,2-Diacyl-sn-glycerol => beta-Glc-DAG. UDP-D-glucose + 1,2-Diacyl-sn-glycerol <=> UDP + beta-Glc-DAG (R12898, EC 2.4.1.315). Catalysed by processive 1,2-diacylglycerol beta-glucosyltransferase: ugtP1 (CPAST_c02520), ugtP2 (CPAST_c32970).
  UDP-D-glucose + beta-Glc-DAG => Glc2-DAG. UDP-D-glucose + beta-Glc-DAG <=> UDP + Glc2-DAG (R12899, EC 2.4.1.315). Catalysed by processive 1,2-diacylglycerol beta-glucosyltransferase: ugtP1, ugtP2.
  Phosphatidylglycerol + Glc2-DAG => GroP-Glc2DAG. Phosphatidylglycerol + Glc2-DAG <=> 1,2-Diacyl-sn-glycerol + GroP-Glc2DAG (R12900, EC 2.7.8.20). Catalysed by lipoteichoic acid synthase: ltaS2 (CPAST_c22640).
  Phosphatidylglycerol + GroP-Glc2DAG => Polyglycerolphosphate lipoteichoic acid. n Phosphatidylglycerol + GroP-Glc2DAG <=> n 1,2-Diacyl-sn-glycerol + Polyglycerolphosphate lipoteichoic acid (R12901). Catalysed by lipoteichoic acid synthase: ltaS2.
  Phosphatidylglycerol + GroP-Gal-Glc-DAG => Polyglycerolphosphate lipoteichoic acid. n Phosphatidylglycerol + GroP-Gal-Glc-DAG <=> n 1,2-Diacyl-sn-glycerol + Polyglycerolphosphate lipoteichoic acid (R12813). Catalysed by lipoteichoic acid synthase: ltaS2.

Other genes on the map:
  CPAST_c06310: hypothetical protein [K01005; EC 2.7.8.-]
  CPAST_c06360: transcriptional regulator, LytR family protein [K01005; EC 2.7.8.-]
  lytR1 (CPAST_c06490): transcriptional regulator LytR [K01005; EC 2.7.8.-]
  lytR2 (CPAST_c23300): transcriptional regulator LytR [K01005; EC 2.7.8.-]
